Organism: Aspergillus calidoustus. Proteins placed by automatic annotation (unreviewed entries).

Sub-pathway: L-homocysteine from S-adenosyl-L-homocysteine
Step 1 of 1: adenosylhomocysteinase (EC 3.13.2.1). Genes: ASPCAL08888 (A0A0U5GTB1)
  S-adenosyl-L-homocysteine + H2O = L-homocysteine + adenosine [RHEA:21708]

Pathway: L-homocysteine biosynthesis (amino-acid biosynthesis) in Aspergillus calidoustus.
